Galactose metabolism in Idiomarina aquatica

Class: Carbohydrate metabolism. Proteins placed by automatic annotation (unreviewed entries).

Member: UDP-glucose 4-epimerase (EC 5.1.3.2). Genes: DEU29_102117 (A0A4R6PSW2)
  UDP-alpha-D-glucose = UDP-alpha-D-galactose [RHEA:22168]
